mRNA surveillance pathway - Acanthaster planci (crown-of-thorns starfish)
KEGG pathway aplc03015
Organism: Acanthaster planci (crown-of-thorns starfish) (Eukaryotes > Animals > other Deuterostomes > Echinoderms)
Projected from a reference pathway through KEGG orthologs, so not all of it need apply to this organism.
Class: Genetic Information Processing > Translation

Interactions and regulation (reference wiring, genes placed by orthology):
- ncbp1 binds ncbp2 and upf1.
- 110975706 [NUDT21] binds 110975391 [CPSF6_7].
- clp1 binds pcf11.
- The complex of 110975930 [FIP1L1] + cpsf3 + 110975208 [CPSF2] + cpsf1 + cpsf4 binds the complex of 110989293 [PFS2] + wdr82 + ppp1cb/110980287 [PPP1C]/110987563 [PPP1C] + 110989295 [SSU72].
- 110979242 [NXF] binds 110988649 [NXT1_2].
- sympk binds the complex of cstf1 + 110974420 [CSTF2] + cstf3.
- 110986756 [MSI]/110989712 [MSI] binds 110989891 [PABPC].
- etf1 binds the complex of upf1 + upf2 + 110980793 [UPF3].
- The complex of upf1 + upf2 + 110980793 [UPF3] binds 110986059 [ERF3].
- 110986059 [ERF3] binds 110989891 [PABPC].
- smg1 binds ppp2r3c group (ppp2r3c, ppp2r3b, 110977570 [PPP2C], 110982061 [PPP2R1], 110983067 [PPP2R2], 110977614 [PPP2R5], 110979503 [PPP2R5]) and smg7.
- smg1 activates upf1 by phosphorylation and binding.
- smg7 binds smg5 and upf1.
- smg5 binds upf1.
- ppp2r3c group binds smg5 and smg6.
- smg6 binds upf1.
- hbs1l binds pelo.

Genes:
- ncbp1 (110982933): nuclear cap-binding protein subunit 1-like [K12882]
- ncbp2 (110981720): nuclear cap-binding protein subunit 2-like [K12883]
- 110980793: regulator of nonsense transcripts 3B-like isoform X1 [K14328]
- 110985889: RNA-binding protein 8A-like [K12876]
- 110974588: protein mago nashi homolog [K12877]
- eif4a3 (110989727): eukaryotic initiation factor 4A-III [K13025; EC 5.6.2.7]
- 110989139: histone deacetylase complex subunit SAP18-like [K14324]
- pnn (110988505): pinin-like [K13114]
- acin1 (110983264): apoptotic chromatin condensation inducer in the nucleus-like [K12875]
- rnps1 (110986032): RNA-binding protein with serine-rich domain 1-A-like [K14325]
- 110980896: THO complex subunit 4-like [K12881]
- 110986549: ATP-dependent RNA helicase DDX19B-like [K18655; EC 5.6.2.7]
- gle1 (110987561): nucleoporin GLE1-like [K18723]
- 110979242: nuclear RNA export factor 1-like isoform X1 [K14284]
- 110988649: NTF2-related export protein 2-like [K14285]
- 110984794: spliceosome RNA helicase DDX39B-like [K12812; EC 5.6.2.7]
- pym1 (110979329): partner of Y14 and mago-like [K14294]
- 110974606: serine/arginine repetitive matrix protein 1-like isoform X1 [K13171]
- rnmt (110981334): mRNA cap guanine-N7 methyltransferase-like [K00565; EC 2.1.1.56]
- 110982217: RNA-binding protein cabeza-like isoform X1 [K13098]
- LOC110978350 (110978350): TAR DNA-binding protein 43-like [K23600]
- LOC110990093 (110990093): TAR DNA-binding protein 43-like [K23600]
- 110981317: polyadenylate-binding protein 2-B-like [K14396]
- 110975706: cleavage and polyadenylation specificity factor subunit 5-like [K14397]
- 110975391: cleavage and polyadenylation specificity factor subunit 6-like isoform X1 [K14398]
- 110978160: poly(A) polymerase beta-like isoform X1 [K14376; EC 2.7.7.19]
- clp1 (110977606): polyribonucleotide 5'-hydroxyl-kinase Clp1-like isoform X1 [K14399; EC 2.7.1.78]
- pcf11 (110976864): uncharacterized protein LOC110976864 isoform X1 [K14400]
- cpsf1 (110988659): cleavage and polyadenylation specificity factor subunit 1-like [K14401]
- 110975208: cleavage and polyadenylation specificity factor subunit 2-like [K14402]
- cpsf3 (110983149): cleavage and polyadenylation specificity factor subunit 3-like [K14403; EC 3.1.27.-]
- cpsf4 (110989668): cleavage and polyadenylation specificity factor subunit 4-like [K14404]
- 110975930: cleavage and polyadenylation specificity factor subunit 6-like [K14405]
- 110989293: pre-mRNA 3' end processing protein WDR33-like [K15542]
- wdr82 (110986467): WD repeat-containing protein 82-like [K14962]
- ppp1cb (110974210): serine/threonine-protein phosphatase PP1-beta catalytic subunit [K06269; EC 3.1.3.16]
- 110980287: serine/threonine-protein phosphatase PP1-beta-like [K06269; EC 3.1.3.16]
- 110987563: serine/threonine-protein phosphatase alpha-2 isoform [K06269; EC 3.1.3.16]
- 110989295: RNA polymerase II subunit [K15544; EC 3.1.3.16]
- cstf1 (110984558): cleavage stimulation factor subunit 1-like [K14406]
- 110974420: cleavage stimulation factor subunit 2-like [K14407]
- cstf3 (110990516): cleavage stimulation factor subunit 3-like [K14408]
- sympk (110976711): symplekin-like [K06100]
- 110986756: RNA-binding protein Musashi homolog Rbp6-like isoform X1 [K14411]
- 110989712: heterogeneous nuclear ribonucleoprotein A1-like isoform X1 [K14411]
- 110989891: polyadenylate-binding protein 4-like [K13126]
- etf1 (110977114): eukaryotic peptide chain release factor subunit 1 isoform X1 [K03265]
- 110986059: eukaryotic peptide chain release factor GTP-binding subunit ERF3A-like [K03267]
- upf1 (110988724): regulator of nonsense transcripts 1-like [K14326; EC 5.6.2.5, 5.6.2.3]
- upf2 (110983656): regulator of nonsense transcripts 2-like [K14327]
- smg1 (110980340): serine/threonine-protein kinase SMG1-like [K08873; EC 2.7.11.1]
- smg7 (110987664): protein SMG7-like [K14409]
- smg5 (110981276): protein SMG5-like isoform X1 [K11125]
- smg6 (110990037): telomerase-binding protein EST1A-like [K11124; EC 3.1.-.-]
- 110977570: serine/threonine-protein phosphatase 2A catalytic subunit beta isoform [K04382; EC 3.1.3.16]
- 110982061: serine/threonine-protein phosphatase 2A 65 kDa regulatory subunit [K03456]
- 110983067: serine/threonine-protein phosphatase 2A 55 kDa regulatory subunit [K04354]
- ppp2r3c (110974218): serine/threonine-protein phosphatase 2A regulatory subunit B'' subunit gamma-like [K11583]
- ppp2r3b (110983615): serine/threonine-protein phosphatase 2A regulatory subunit B'' subunit beta-like isoform X1 [K11583]
- 110977614: serine/threonine-protein phosphatase 2A 56 kDa regulatory subunit gamma isoform-like [K11584]
- 110979503: serine/threonine-protein phosphatase 2A 56 kDa regulatory subunit epsilon isoform-like isoform X1 [K11584]
- hbs1l (110978193): uncharacterized protein LOC110978193 isoform X1 [K14416]
- pelo (110980700): protein pelota homolog [K06965]
